# Vitamin B6 metabolism - Clostridium tyrobutyricum
KEGG pathway ctyk00750
Organism: Clostridium tyrobutyricum (Prokaryotes > Bacteria > Clostridia > Clostridium)
Projected from a reference pathway through KEGG orthologs, so not all of it need apply to this organism.
Class: Metabolism > Metabolism of cofactors and vitamins

[Reactions]
D-Ribose 5-phosphate + D-Glyceraldehyde 3-phosphate + L-Glutamine => Pyridoxal phosphate. D-Ribose 5-phosphate + D-Glyceraldehyde 3-phosphate + L-Glutamine <=> Pyridoxal phosphate + L-Glutamate + 3 H2O + Orthophosphate (R10089, EC 4.3.3.6). Catalysed by pyridoxal 5'-phosphate synthase pdxS subunit: pdxS (CTK_C21790); pyridoxal 5'-phosphate synthase pdxT subunit: pdxT (CTK_C21800).
O-Phospho-4-hydroxy-L-threonine => 4-Hydroxy-L-threonine. O-Phospho-4-hydroxy-L-threonine + H2O <=> 4-Hydroxy-L-threonine + Orthophosphate (R05086, EC 4.2.3.1). Catalysed by threonine synthase: thrC (CTK_C08290), thrC (CTK_C16010).

[Modules complete in this genome]
Pyridoxal phosphate biosynthesis, R5P + glyceraldehyde-3P + glutamine => pyridoxal-P (M00916)
